Purine metabolism in Lactobacillus sp.
Subsystem of Lactobacillus sp. N54.MGS-719 (Tjmoutinho/Lactobacillus), a genome-scale metabolic model of Lactobacillus sp.. It holds 45 reactions and 36 genes.
The model file names no subsystems; reactions are grouped by the subsystem or pathway that their identifiers have in BiGG, VMH, KEGG or MetaCyc, so a group may be only a fragment of its pathway.

1. ATP phosphohydrolase (protein-secreting), EC 3.6.1.15, 3.6.1.3, 3.6.1.5
   H2O + ATP → ADP + Phosphate + H+  (cytosol)
   Genes: 1637512_._3_._peg_._792

2. guanosine-3',5'-bis(diphosphate) 3'-diphosphohydrolase, EC 3.1.7.2
   H2O + Guanosine 3',5'-bis(diphosphate) → PPi + GDP  (cytosol)
   Genes: 1637512_._3_._peg_._597

3. ATP:AMP phosphotransferase, EC 2.7.4.3
   ATP + AMP + H+ ⇌ 2 ADP  (cytosol)
   Genes: 1637512_._3_._peg_._207

4. 2'-Deoxyguanosine 5'-triphosphate:oxydized-thioredoxin 2'-oxidoreductase, EC 1.17.4.2
   GTP + trdrd → H2O + dGTP + trdox  (cytosol)
   Genes: 1637512_._3_._peg_._1914

5. ATP:deoxyguanosine 5'-phosphotransferase, EC 2.7.1.113
   ATP + Deoxyguanosine ⇌ ADP + H+ + dGMP  (cytosol)
   Genes: ((1637512_._3_._peg_._1725 or 1637512_._3_._peg_._1726) and (1637512_._3_._peg_._1725 or 1637512_._3_._peg_._1726)) or (1637512_._3_._peg_._1725 or 1637512_._3_._peg_._1726)

6. ATP:(d)GMP phosphotransferase, EC 2.7.4.12, 2.7.4.8
   ATP + H+ + dGMP ⇌ ADP + dGDP  (cytosol)
   Genes: 1637512_._3_._peg_._972 or 1637512_._3_._peg_._972

7. Adenosine ribohydrolase, EC 3.2.2.1, 3.2.2.7, 3.2.2.8
   H2O + Adenosine ⇌ D-Ribose + Adenine  (cytosol)
   Genes: 1637512_._3_._peg_._1688

8. Xanthosine ribohydrolase, EC 3.2.2.1, 3.2.2.8
   H2O + Xanthosine ⇌ D-Ribose + XAN  (cytosol)
   Genes: 1637512_._3_._peg_._1688

9. Inosine ribohydrolase, EC 3.2.2.1, 3.2.2.2, 3.2.2.8
   H2O + Inosine ⇌ D-Ribose + HYXN  (cytosol)
   Genes: 1637512_._3_._peg_._1688

10. Guanosine ribohydrolase, EC 3.2.2.1, 3.2.2.8
   H2O + Guanosine ⇌ D-Ribose + Guanine  (cytosol)
   Genes: 1637512_._3_._peg_._1688

11. GMP:diphosphate 5-phospho-alpha-D-ribosyltransferase, EC 2.4.2.22, 2.4.2.7, 2.4.2.8
   PRPP + Guanine → PPi + H+ + GMP  (cytosol)
   Genes: 1637512_._3_._peg_._1401 or 1637512_._3_._peg_._527

12. inosine-5'-phosphate:NADP+ oxidoreductase (aminating), EC 1.6.6.8, 1.7.1.7
   NADPH + 2 H+ + GMP → NADP + NH3 + IMP  (cytosol)
   Genes: 1637512_._3_._peg_._478

13. IMP:L-aspartate ligase (GDP-forming), EC 6.3.4.4
   GTP + L-Aspartate + IMP → Phosphate + GDP + 2 H+ + Adenylosuccinate  (cytosol)
   Genes: 1637512_._3_._peg_._477

14. N6-(1,2-dicarboxyethyl)AMP AMP-lyase (fumarate-forming), EC 4.3.2.2
   Adenylosuccinate ⇌ AMP + Fumarate  (cytosol)
   Genes: 1637512_._3_._peg_._476 or 1637512_._3_._peg_._476

15. 1-(5'-Phosphoribosyl)-5-amino-4-(N-succinocarboxamide)-imidazole AMP-lyase, EC 4.3.2.2
   SAICAR ⇌ H+ + Fumarate + AICAR  (cytosol)
   Genes: 1637512_._3_._peg_._476 or 1637512_._3_._peg_._476

16. 10-Formyltetrahydrofolate:5'-phosphoribosyl-5-amino-4-imidazolecarboxamide formyltransferase, EC 2.1.2.3
   10-Formyltetrahydrofolate + AICAR ⇌ Tetrahydrofolate + FAICAR  (cytosol)
   Genes: 1637512_._3_._peg_._1280 and 1637512_._3_._peg_._1280

17. 10-Formyltetrahydrofolate:5'-phosphoribosylglycinamide formyltransferase, EC 2.1.2.2
   10-Formyltetrahydrofolate + GAR ⇌ H+ + Tetrahydrofolate + N-Formyl-GAR  (cytosol)
   Genes: 1637512_._3_._peg_._1279 or 1637512_._3_._peg_._1279

18. 5'-Phosphoribosylformylglycinamide:L-glutamine amido-ligase (ADP-forming), EC 6.3.5.3
   H2O + ATP + L-Glutamine + N-Formyl-GAR → ADP + Phosphate + L-Glutamate + H+ + 5'-Phosphoribosylformylglycinamidine  (cytosol)
   Genes: 1637512_._3_._peg_._1274 and 1637512_._3_._peg_._1275 and 1637512_._3_._peg_._1276

19. 2-(Formamido)-N1-(5-phosphoribosyl)acetamidine cyclo-ligase (ADP-forming), EC 6.3.3.1
   ATP + 5'-Phosphoribosylformylglycinamidine ⇌ ADP + Phosphate + H+ + AIR  (cytosol)
   Genes: 1637512_._3_._peg_._1278 or 1637512_._3_._peg_._1278

20. IMP 1,2-hydrolase (decyclizing), EC 2.1.2.3, 3.5.4.10
   H2O + IMP ⇌ FAICAR  (cytosol)
   Genes: 1637512_._3_._peg_._1280 and 1637512_._3_._peg_._1280

21. IMP:NAD+ oxidoreductase, EC 1.1.1.205
   H2O + NAD + IMP ⇌ NADH + H+ + XMP  (cytosol)
   Genes: 1637512_._3_._peg_._434

22. ATP:GMP phosphotransferase, EC 2.7.4.8
   ATP + H+ + GMP ⇌ ADP + GDP  (cytosol)
   Genes: 1637512_._3_._peg_._972 or 1637512_._3_._peg_._972

23. Guanine aminohydrolase, EC 3.5.4.3
   H2O + H+ + Guanine → NH3 + XAN  (cytosol)
   Genes: 1637512_._3_._peg_._877

24. XMP:pyrophosphate phosphoribosyltransferase, EC 2.4.2.22, 2.4.2.8
   PRPP + XAN → PPi + H+ + XMP  (cytosol)
   Genes: (1637512_._3_._peg_._1401 or 1637512_._3_._peg_._527) or 1637512_._3_._peg_._1817

25. IMP:diphosphate phospho-D-ribosyltransferase, EC 2.4.2.8
   PRPP + HYXN → PPi + H+ + IMP  (cytosol)
   Genes: 1637512_._3_._peg_._1401 or 1637512_._3_._peg_._527

26. AMP:diphosphate phospho-D-ribosyltransferase, EC 2.4.2.7, 2.4.2.8
   PRPP + Adenine → PPi + AMP + H+  (cytosol)
   Genes: 1637512_._3_._peg_._1601

27. 5-phosphoribosylamine:diphosphate phospho-alpha-D-ribosyltransferase (glutamate-amidating), EC 2.4.2.14
   H2O + L-Glutamine + PRPP → PPi + L-Glutamate + H+ + 5-Phosphoribosylamine  (cytosol)
   Genes: 1637512_._3_._peg_._1277

28. 5-Phospho-D-ribosylamine:glycine ligase (ADP-forming), EC 6.3.4.13
   ATP + Glycine + 5-Phosphoribosylamine → ADP + Phosphate + H+ + GAR  (cytosol)
   Genes: 1637512_._3_._peg_._1281 or 1637512_._3_._peg_._1557

29. 1-(5-Phosphoribosyl)-5-amino-4-carboxyimidazole:L-aspartate ligase (ADP-forming), EC 6.3.2.6
   ATP + L-Aspartate + 5'-Phosphoribosyl-4-carboxy-5-aminoimidazole → ADP + Phosphate + H+ + SAICAR  (cytosol)
   Genes: 1637512_._3_._peg_._1273 or 1637512_._3_._peg_._1278

30. ADPribose ribophosphohydrolase, EC 3.6.1.-, 3.6.1.13, 3.6.1.21
   H2O + ADPribose → AMP + 2 H+ + ribose-5-phosphate  (cytosol)
   Genes: 1637512_._3_._peg_._288

31. ATP:deoxyadenosine 5'-phosphotransferase, EC 2.7.1.76
   ATP + Deoxyadenosine ⇌ ADP + H+ + dAMP  (cytosol)
   Genes: (1637512_._3_._peg_._1725 or 1637512_._3_._peg_._1726) and (1637512_._3_._peg_._1725 or 1637512_._3_._peg_._1726)

32. ATP:dAMP phosphotransferase, EC 2.7.4.11, 2.7.4.3
   ATP + H+ + dAMP ⇌ ADP + dADP  (cytosol)
   Genes: 1637512_._3_._peg_._207

33. 2'-Deoxyadenosine 5'-diphosphate:oxidized-thioredoxin 2'-oxidoreductase, EC 1.17.4.1
   ADP + trdrd → H2O + dADP + trdox  (cytosol)
   Genes: 1637512_._3_._peg_._1660

34. ATP:GTP 3'-diphosphotransferase, EC 2.7.6.5
   ATP + GTP ⇌ AMP + 2 H+ + Guanosine 5'-triphosphate,3'-diphosphate  (cytosol)
   Genes: 1637512_._3_._peg_._597 or (1637512_._3_._peg_._1094 or 1637512_._3_._peg_._1434)

35. ATP diphosphate-lyase (cyclizing; 3',5'-cyclic-AMP-forming), EC 4.6.1.1
   ATP → PPi + H+ + cAMP  (cytosol)
   Genes: 1637512_._3_._peg_._1433 or 1637512_._3_._peg_._1433

36. 2',3'-Cyclic AMP 3'-nucleotidohydrolase, EC 3.1.4.16
   H2O + 2',3'-Cyclic AMP → H+ + 3'-AMP  (cytosol)
   Genes: 1637512_._3_._peg_._618

37. 2',3'-Cyclic GMP 3'-nucleotidohydrolase, EC 3.1.4.16
   H2O + 2',3'-Cyclic GMP → H+ + Gp  (cytosol)
   Genes: 1637512_._3_._peg_._618

38. ATP:adenosine 5'-phosphotransferase, EC 2.7.1.20, 2.7.1.74
   ATP + Adenosine ⇌ ADP + AMP + H+  (cytosol)
   Genes: 1637512_._3_._peg_._1554

39. 2'-Deoxyguanosine 5'-diphosphate:oxidized-thioredoxin 2'-oxidoreductase, EC 1.17.4.1
   GDP + trdrd → H2O + dGDP + trdox  (cytosol)
   Genes: 1637512_._3_._peg_._1660

40. ATP:carbamate phosphotransferase, EC 2.7.2.2
   ATP + CO2 + NH3 ⇌ ADP + 2 H+ + Carbamoylphosphate  (cytosol)
   Genes: 1637512_._3_._peg_._1614

41. 5-Hydroxyisourate amidohydrolase, EC 3.5.2.17
   H2O + 5-Hydroxyisourate → H+ + 5-Hydroxy-2-oxo-4-ureido-2,5-dihydro-1H-imidazole-5-carboxylate  (cytosol)
   Genes: 1637512_._3_._peg_._656

42. rxn04457
   5-Hydroxy-2-oxo-4-ureido-2,5-dihydro-1H-imidazole-5-carboxylate → CO2 + (R)-Allantoin  (cytosol)

43. Deoxyadenosine aminohydrolase, EC 3.5.4.4
   H2O + H+ + Deoxyadenosine → NH3 + Deoxyinosine  (cytosol)
   Genes: 1637512_._3_._peg_._877

44. Adenosine aminohydrolase, EC 3.5.4.4
   H2O + H+ + Adenosine → NH3 + Inosine  (cytosol)
   Genes: 1637512_._3_._peg_._877

45. 2'-Deoxyadenosine 5'-triphosphate:oxydized-thioredoxin 2'-oxidoreductase, EC 1.17.4.2
   ATP + trdrd → H2O + dATP + trdox  (cytosol)
   Genes: 1637512_._3_._peg_._1914